EMBL GEMs Nocardiopsis halotolerans DSM 44410: Pyruvate metabolism
Organism: Nocardiopsis halotolerans DSM 44410
8 reactions and 9 genes.
The model file names no subsystems; reactions are grouped by the subsystem or pathway that their identifiers have in BiGG, VMH, KEGG or MetaCyc, so a group may be only a fragment of its pathway.

1. Acetyl-CoA synthetase (ACS), EC 6.2.1.1
   Acetate + ATP + CoA => Acetyl-CoA + AMP + Diphosphate  (cytosol)
   Genes: WP_026122765.1

2. Succinyl-CoA:acetate CoA transferase (SUCOAACTr), EC 2.8.3.18
   Acetate + Succinyl-CoA <=> Acetyl-CoA + Succinate  (cytosol)

3. Aldose reductase (acetol) (ALR3)
   Acetol + H+ + NADPH => (S)-Propane-1,2-diol + NADP+  (cytosol)

4. Sodium transport out via ABC system (NAabcO), EC 3.6.3.15, 3.6.3.7
   ATP [cytosol] + H2O [cytosol] + Sodium [cytosol] => ADP [cytosol] + H+ [cytosol] + Phosphate [cytosol] + Sodium [extracellular space]
   Genes: WP_017569542.1 and WP_017569543.1

5. Oxaloacetate decarboxylase (OAADC), EC 4.1.1.3
   H+ + Oxaloacetate => CO2 + Pyruvate  (cytosol)
   Genes: WP_017572853.1

6. Pyruvate flavodoxin oxidoreductase (PFOR), EC 1.2.7.-, 1.2.7.1
   CoA + H+ + Pyruvate + Flavodoxin (oxidized) - obsolete => Acetyl-CoA + CO2 + Flavodoxin (reduced) - obsolete  (cytosol)
   Genes: WP_017569557.1 and WP_017573146.1

7. Alcohol dehydrogenase  reverse rxn  acetaldehyde   ethanol (ALCD2ir), EC 1.1.1.71
   Acetaldehyde + H+ + NADH => Ethanol + NAD+  (cytosol)
   Genes: WP_017569155.1 or WP_017570024.1

8. Alcohol dehydrogenase (ethanol) (ALCD2x), EC 1.1.1.71
   Ethanol + NAD+ <=> Acetaldehyde + H+ + NADH  (cytosol)
   Genes: WP_017568817.1 or WP_017569155.1 or WP_017570024.1

Genes: WP_026122765.1, WP_017569155.1, WP_017570024.1, WP_017568817.1, WP_017569542.1, WP_017569543.1, WP_017572853.1, WP_017569557.1, WP_017573146.1